One subsystem of AGORA2 Paenibacillus senegalensis JC66, a genome-scale metabolic model of Paenibacillus senegalensis JC66, version 2.01: 11 reactions and 33 genes.
Reactions are grouped by the subsystem they have in other AGORA2 strains.

1. ATP synthase (four protons for one ATP), EC 3.6.3.14
   ADP [cytoplasm] + 4 H+ [extracellular] + phosphate [cytoplasm] => ATP [cytoplasm] + H2O [cytoplasm] + 3 H+ [cytoplasm]
   Genes: unknown gene and PSHG_RS24300 and PSHG_RS24285 and PSHG_RS24305 and unknown gene and PSHG_RS24295 and unknown genes and PSHG_RS24290

2. cytochrome oxidase bd (ubiquinol-8: 2 protons), EC 1.10.3.14
   2 H+ [cytoplasm] + 0.5 O2 [cytoplasm] + Ubiquinol-8 [cytoplasm] => H2O [cytoplasm] + 2 H+ [extracellular] + Ubiquinone-8 [cytoplasm]
   Genes: (PSHG_RS08675 and PSHG_RS08680) or unknown genes and PSHG_RS06750 and unknown genes or ((PSHG_RS08160 or PSHG_RS08670) and (PSHG_RS08155 or PSHG_RS18170) and unknown genes

3. hydrogenase (ubiquinone-8: 2 protons), EC 1.12.99.6
   Hydrogen [cytoplasm] + 2 H+ [cytoplasm] + Ubiquinone-8 [cytoplasm] => 2 H+ [extracellular] + Ubiquinol-8 [cytoplasm]
   Genes: unknown genes and PSHG_RS08680 and PSHG_RS02200 and unknown genes

4. NADH dehydrogenase (ubiquinone-8 ), EC 1.6.5.3
   H+ + NADH + Ubiquinone-8 => NAD+ + Ubiquinol-8  (cytoplasm)
   Genes: PSHG_RS06805 or PSHG_RS01820 or PSHG_RS06840

5. NADH dehydrogenase (ubiquinone-8 & 3.5 protons), EC 1.6.5.3
   4.5 H+ [cytoplasm] + NADH [cytoplasm] + Ubiquinone-8 [cytoplasm] => 3.5 H+ [extracellular] + NAD+ [cytoplasm] + Ubiquinol-8 [cytoplasm]
   Genes: PSHG_RS24245 and PSHG_RS24260 and unknown genes and PSHG_RS24240 and PSHG_RS24270 and unknown gene and PSHG_RS24250 and PSHG_RS24275 and PSHG_RS24280 and PSHG_RS24265 and PSHG_RS24230 and PSHG_RS24235 and PSHG_RS24255

6. NADH dehydrogenase (demethylmenaquinone-8 & 0 protons), EC 1.6.5.3
   2-Demethylmenaquinone 8 + H+ + NADH => 2-Demethylmenaquinol 8 + NAD+  (cytoplasm)
   Genes: PSHG_RS06840 or PSHG_RS01820 or PSHG_RS06805

7. cytochrome-c oxidase (2 protons), EC 1.9.3.1
   2 Ferrocytochrome C + 2 H+ + 0.5 O2 => 2 Ferricytochrome c + H2O  (cytoplasm)
   Genes: PSHG_RS20420 or PSHG_RS20415 or PSHG_RS20410

8. Cytochrome-c reductase (menaquinol 7: 3 protons), EC 1.10.2.2
   2 Ferricytochrome c [cytoplasm] + H+ [cytoplasm] + Menaquinol 7 [cytoplasm] <=> 2 Ferrocytochrome C [cytoplasm] + 3 H+ [extracellular] + Menaquinone 7 [cytoplasm]
   Genes: PSHG_RS14010 and PSHG_RS14005 and PSHG_RS14000

9. cytochrome-c oxidase (H+/e- = 2), EC 1.9.3.1
   2 Ferrocytochrome C [cytoplasm] + 6 H+ [cytoplasm] + 0.5 O2 [cytoplasm] => 2 Ferricytochrome c [cytoplasm] + H2O [cytoplasm] + 4 H+ [extracellular]
   Genes: PSHG_RS20420 and PSHG_RS20410 and PSHG_RS20415 and unknown gene

10. cytochrome oxidase bd (menaquinol-8: 2 protons), EC 1.10.3.12
   2 H+ [cytoplasm] + Menaquinol 8 [cytoplasm] + 0.5 O2 [cytoplasm] => H2O [cytoplasm] + 2 H+ [extracellular] + Menaquinone 8 [cytoplasm]
   Genes: PSHG_RS08680 or PSHG_RS08675 or PSHG_RS06750

11. NADH dehydrogenase (menaquinone-8 & 0 protons), EC 1.6.5.3
   H+ + Menaquinone 8 + NADH => Menaquinol 8 + NAD+  (cytoplasm)
   Genes: PSHG_RS06840 or PSHG_RS01820 or PSHG_RS06805

Subsystem: Respiration